One subsystem of AGORA2 Raoultella planticola ATCC 33531, a genome-scale metabolic model of Raoultella planticola ATCC 33531, version 2.01: 12 reactions and 15 genes.

reaction | equation | compartment | EC | gene rule | PMID
2-Oxo-2,5-dihydrofuran-5-acetate delta3-delat2-isomerase | Muconolactone <-> 5-Oxo-4,5-dihydrofuran-2-acetate | cytosol | 5.3.3.4 | g.242501.CDS.3533 | -
3-oxoadipate enol-lactone hydrolase | 5-Oxo-4,5-dihydrofuran-2-acetate + Water -> 3-Oxoadipate + proton | cytosol | 3.1.1.24 | g.242501.CDS.3743 | -
4-oxalocrotonate tautomerase | 2-Hydroxymuconate <-> 4-Oxalocrotonate | cytosol | 5.3.2.6 | g.242501.CDS.2248 | -
protocatechuate 3,4-dioxygenase | Protocatechuate + O2 -> 3-Carboxy-cis,cis-muconate + 2 proton | cytosol | 1.13.11.3 | g.242501.CDS.3417 or g.242501.CDS.3284 | -
2-Carboxy-2,5-dihydro-5-oxofuran-2-acetate lyase (decyclizing) | 2-Carboxy-2,5-dihydro-5-oxofuran-2-acetate <-> 3-Carboxy-cis,cis-muconate + proton | cytosol | 5.5.1.2 | g.242501.CDS.3148 | -
3-oxoadipyl-CoA thiolase | Coenzyme A + 3-Oxoadipyl-CoA -> Acetyl-CoA + Succinyl-CoA | cytosol | 2.3.1.174 | - | -
benzoate 1,2-dioxygenase | benzoate + proton + Nicotinamide adenine dinucleotide - reduced + O2 -> cis-1,2-dihydroxycyclohexa-3,5-diene-1-carboxylate + Nicotinamide adenine dinucleotide | cytosol | 1.14.12.10 | g.242501.CDS.3015 or g.242501.CDS.3170 | -
1,2-dihydrodihydroxybenzoate dehydrogenase | cis-1,2-dihydroxycyclohexa-3,5-diene-1-carboxylate + Nicotinamide adenine dinucleotide -> Catechol + Carbon dioxide + proton + Nicotinamide adenine dinucleotide - reduced | cytosol | 1.3.1.25 | g.242501.CDS.3673 | -
catechol 1,2-dioxygenase | Catechol + O2 -> cis,cis-Muconate + proton | cytosol | 1.13.11.1 | g.242501.CDS.3905 or g.242501.CDS.3905 | -
muconate cycloisomerase | cis,cis-Muconate + proton <-> mucolactone | cytosol | 5.5.1.1 | g.242501.CDS.3387 | -
Benzoate 1,2-dioxygenase, NADP | benzoate + proton + Nicotinamide adenine dinucleotide phosphate - reduced + O2 -> cis-1,2-dihydroxycyclohexa-3,5-diene-1-carboxylate + Nicotinamide adenine dinucleotide phosphate | cytosol | 1.14.12.10 | g.242501.CDS.3015 or g.242501.CDS.3170 | -
4-carboxymuconolactone decarboxylase | 2-Carboxy-2,5-dihydro-5-oxofuran-2-acetate + proton -> 5-Oxo-4,5-dihydrofuran-2-acetate + Carbon dioxide | cytosol | 4.1.1.44 | g.242501.CDS.3665 or g.242501.CDS.3621 or g.242501.CDS.2938 or g.242501.CDS.70 | -

Genes: g.242501.CDS.3533, g.242501.CDS.2248, g.242501.CDS.3417, g.242501.CDS.3284, g.242501.CDS.3015, g.242501.CDS.3170, g.242501.CDS.3673, g.242501.CDS.3905, g.242501.CDS.3665, g.242501.CDS.3621, g.242501.CDS.2938, g.242501.CDS.70, g.242501.CDS.3387, g.242501.CDS.3743, g.242501.CDS.3148

Subsystem: Benzoate degradation